brassinosteroids inactivation

Organism: Marchantia polymorpha
Source: MpolymorphaCyc enzyme list, placed on PMN pathways by enzyme name (computationally predicted pathway/genome database)

Steps:
1. castasterone + 3'-phosphoadenylyl-sulfate => a castasterone-sulfate + adenosine 3',5'-bisphosphate (EC 2.8.2; RXN-10876)
   no enzyme is linked to this step in the database
2. brassinolide + 3'-phosphoadenylyl-sulfate => a brassinolide sulfate + adenosine 3',5'-bisphosphate (EC 2.8.2; RXN-10875)
   no enzyme is linked to this step in the database
3. brassinolide + UDP-α-D-glucose => brassinolide-23-O-glucoside + UDP + H+ (EC 2.4.1; RXNQT-4397)
   no enzyme is linked to this step in the database
4. castasterone + UDP-α-D-glucose => castasterone-23-O-glucoside + UDP + H+ (EC 2.4.1; RXNQT-4398)
   no enzyme is linked to this step in the database
5. brassinolide + dioxygen + a reduced two electron carrier => 26-hydroxybrassinolide + H2O + an oxidized electron carrier (RXN-11541)
   enzyme: brassinolide C-26 hydroxylase, encoded by Mapoly0045s0010, Mapoly0007s0258, Mapoly0052s0003
6. castasterone + dioxygen + a reduced two electron carrier => 26-hydroxycastasterone + H2O + an oxidized electron carrier (EC 1.14.14; RXN-11540)
   enzyme: castasterone C-26 hydroxylase, encoded by Mapoly0045s0010, Mapoly0007s0258, Mapoly0052s0003

Genes (3): Mapoly0045s0010, Mapoly0007s0258, Mapoly0052s0003

Identifier: PWY-6546
Pathway class: Metabolite Inactivation; Metabolic Clusters; Plant Hormone Degradation
Linked pathways: brassinolide -> brassinosteroid biosynthesis II -> brassinosteroid biosynthesis I; castasterone -> brassinosteroid biosynthesis II -> brassinosteroid biosynthesis I
Evidence in the reference record: experimental
References: PMID 14605216, 16214889

Summary (from the reference record of this pathway):
Brassinosteroids (BR) are growth-promoting plant hormones. Brassinolide is the most active BR, whereas 26-hydroxybrassinolide is an inactive hormone [PMID 14605216]. Two CYP450s have been identified in Arabidopsis to inactivate BR, however via different biochemical mechanisms. CYP734A1 (previously called CYP72B1) was shown, biochemically and genetically, to be a C-26 hydroxylase that inactivates BR by converting brassinolide and castasteron to 26-hydroxybrassinolide and 26-hydroxycastasterone, respectively [PMID 14605216]. CYP72C1 is a homolog of CYP734A1. Although metabolite analysis of CYP72C1 over-expression mutant indicated that brassinolide, castasterone, 6-deoxocastasterone, 3-dehydro-6-deoxoteasterone, 6-deoxotyphasterol and typhasterol are all potential substrates of CYP72C1, no corresponding C-26 hydroxylation products was found [PMID 15773851]. The mode of action for CYP72C1 is unclear. In addition to 26-hydroxylation, BR may be inactivated by 23-O-glucosulation. Over-expression of the Arabidopsis UDP-glucosyltransferase UGT73C5 in Arabidopsis plants led to BR-deficient phenotypes. Feeding the UGT73C5-overexpressing plants with castasterone (CS) and brassinolide (BL) caused a two orders of magnitude increase of 23-O-glucosides of CS and BL. The results suggested a role of glucosylation by UGT73C5 in BR homeostasis [PMID 16214889]. A brassinosteroid sulfotransferase activity was also found in Arabidopsis which indicating another possible route of BR-inactivation [PMID 17039368].
